One subsystem of EMBL GEMs Cytophaga aurantiaca DSM 3654, a genome-scale metabolic model of Cytophaga aurantiaca DSM 3654: 5 reactions and 4 genes.
The model file names no subsystems; reactions are grouped by the subsystem or pathway that their identifiers have in BiGG, VMH, KEGG or MetaCyc, so a group may be only a fragment of its pathway.

- DCMP + H+ + H2O ⇌ DUMP + Ammonium in the cytosol. DCMP deaminase (EC 3.5.4.12), encoded by WP_018345039.1.
- CTP + H+ + H2O → Ammonium + UTP in the cytosol. DCTP deaminase (EC 3.5.4.13), encoded by WP_018344104.1.
- Cytidine + ITP → CMP + H+ + IDP in the cytosol. ITP:cytidine 5'-phosphotransferase (EC 2.7.1.48), encoded by WP_018343319.1.
- H+ + IDP + Phosphoenolpyruvate → ITP + Pyruvate in the cytosol. Pyruvate kinase(5) (EC 2.7.1.40), encoded by WP_018342179.1.
- ITP + Uridine → H+ + IDP + UMP in the cytosol. Uridine kinase (ITP:Uridine) (EC 2.7.1.48), encoded by WP_018343319.1.

Genes: WP_018345039.1, WP_018344104.1, WP_018343319.1, WP_018342179.1

Subsystem: Pyrimidine metabolism